Clusters of the STRING functional association network
Organism: Cucumis sativus

Mixed, incl. Petal formation-expressed, and Movement in host: Csa_6G516550, Csa_6G513600, Csa_3G610280, Csa_2G048830, Csa_1G444360
Mixed, incl. Protein of unknown function DUF620, and Purine permease, plant: Csa_7G044830, Csa_7G071570, Csa_4G624440, Csa_3G855410, Csa_2G369740
Mixed, incl. Petal formation-expressed, and Protein of unknown function DUF1685: Csa_6G088680, Csa_6G490880, Csa_6G516570, Csa_1G062300, Csa_1G569340
Mixed, incl. Petal formation-expressed, and Regulation of histone exchange: Csa_6G079800, Csa_5G148740, Csa_6G513610, Csa_2G075990, Csa_1G418800
Mixed, incl. VQ motif-containing protein 15/22, and Purine permease, plant: Csa_5G139175, Csa_3G110040, Csa_3G895870, Csa_2G151080, Csa_2G369730, Csa_1G085350, Csa_1G446900
Mixed, incl. F-box protein At5g50450/At1g67340-like, and GIGANTEA: Csa_7G293730, Csa_7G281380, Csa_6G390130, Csa_1G033170, Csa_1G050480, Csa_1G070590
Mixed, incl. Protein of unknown function DUF620, and Gibberellin regulated protein: Csa_5G594440, Csa_4G280480, Csa_2G402110, Csa_1G073000, Csa_1G064850, Csa_1G132740
Mixed, incl. Sigma-54 interaction domain, ATP-binding site 1, and Profilin: Csa_7G044840, Csa_6G311000, Csa_5G284510, Csa_4G056510, Csa_2G297160
Mixed, incl. Dullard phosphatase domain, eukaryotic, and Cupin: Csa_7G337100, Csa_7G368140, Csa_6G486850, Csa_5G203410, Csa_4G011850, Csa_4G052690, Csa_3G218160, Csa_3G812200, Csa_3G218170, Csa_3G840440, Csa_3G731190, Csa_2G351550, Csa_1G065370
Amidase, and aspartyl-tRNA aminoacylation: Csa_7G062900, Csa_7G068620, Csa_4G000540, Csa_4G181720, Csa_4G495210, Csa_3G039330, Csa_3G881580, GATB, Csa_1G025100, Csa_1G570070
Mixed, incl. Dullard phosphatase domain, eukaryotic, and F-box protein At5g50450/At1g67340-like: Csa_7G337100, Csa_5G203410, Csa_4G011850, Csa_3G218170, Csa_3G840440, Csa_3G731190, Csa_2G351550
Mixed, incl. Cupin, and SnoaL-like domain: Csa_7G368140, Csa_6G486850, Csa_4G052690, Csa_3G218160, Csa_1G065370
Uncharacterized protein At4g22758-like, and Determination of bilateral symmetry: Csa_5G157970, Csa_4G050220, Csa_3G190360, Csa_2G035440, Csa_1G066490
aspartyl-tRNA aminoacylation, and Oleamide hydrolase activity: Csa_7G068620, Csa_4G000540, Csa_3G881580, GATB, Csa_1G025100
Mixed, incl. Transmembrane protein DDB_G0292058-like, and Cystatin-like domain: Csa_6G078590, Csa_6G473520, Csa_6G483245, Csa_6G486830, Csa_6G411180, Csa_5G517730, Csa_4G652820, Csa_3G166300, Csa_2G047790, Csa_1G182070, Csa_1G264530
Mixed, incl. Transmembrane protein DDB_G0292058-like, and Cysteine-type endopeptidase inhibitor activity: Csa_6G078590, Csa_6G411180, Csa_4G652820, Csa_2G047790, Csa_1G182070
Mixed, incl. Glycosyl transferase CAP10 domain, and Lignan metabolic process: Csa_7G073750, Csa_7G048620, Csa_7G070260, Csa_7G352410, Csa_5G154780, Csa_3G182110, Csa_3G779000, Csa_2G347120, Csa_2G361740, Csa_1G531170
Mixed, incl. Cyclin-dependent kinase inhibitor, and Glycosyl transferase CAP10 domain: Csa_7G073750, Csa_7G048620, Csa_5G154780, Csa_3G779000, Csa_2G347120
Whirly transcription factor, and NmrA-like domain: Csa_7G004030, Csa_7G004040, Csa_6G505850, Csa_5G582220, Csa_5G647290
Mixed, incl. Napin/ 2S seed storage protein/Conglutin, and tRNA-dihydrouridine synthase: Csa_7G380130, Csa_6G290870, Csa_3G078820, Csa_3G080340, Csa_3G690820, Csa_3G386310, Csa_3G881920
Complement Clr-like EGF domain, and Stem cell differentiation: Csa_7G071400, Csa_6G409370, Csa_6G538660, Csa_4G000880, Csa_3G728010
Mixed, incl. Protein BPS1, chloroplastic, and Domain of unknown function DUF4378: Csa_7G023920, Csa_7G023970, Csa_7G021920, Csa_7G023930, Csa_7G023980, Csa_7G329380, Csa_7G378380, Csa_7G387680, Csa_6G148170, Csa_6G188110, Csa_6G303750, Csa_6G450430, Csa_6G426380, Csa_6G366340, Csa_5G165250, Csa_6G507490, Csa_5G387430, Csa_5G429970, Csa_5G153120, Csa_5G517740, Csa_5G603930, Csa_4G050150, Csa_4G089270, Csa_5G606520, Csa_5G610450, Csa_4G051410, Csa_4G011100, Csa_4G377180, Csa_4G293270, Csa_4G625560, Csa_3G134690, Csa_3G122380, Csa_3G165660, Csa_3G146380, Csa_3G225830, Csa_3G736830, Csa_3G785440, Csa_3G748180, Csa_3G622430, Csa_3G736940, Csa_3G732670, Csa_3G733210, Csa_2G122530, Csa_3G889820, Csa_2G369220, Csa_2G223730, Csa_1G014320, Csa_2G369080, Csa_2G307850, Csa_1G039280, Csa_1G008420, Csa_1G060260, Csa_1G257350, Csa_1G066530, Csa_1G569320
Mixed, incl. Protein BPS1, chloroplastic, and Domain of unknown function DUF4378: Csa_7G023920, Csa_7G023970, Csa_7G021920, Csa_7G023930, Csa_7G023980, Csa_7G329380, Csa_7G378380, Csa_7G387680, Csa_6G148170, Csa_6G188110, Csa_6G303750, Csa_6G450430, Csa_6G426380, Csa_6G366340, Csa_5G165250, Csa_6G507490, Csa_5G387430, Csa_5G429970, Csa_5G153120, Csa_5G517740, Csa_5G603930, Csa_4G050150, Csa_5G606520, Csa_5G610450, Csa_4G011100, Csa_4G377180, Csa_4G293270, Csa_4G625560, Csa_3G134690, Csa_3G122380, Csa_3G165660, Csa_3G146380, Csa_3G225830, Csa_3G736830, Csa_3G785440, Csa_3G622430, Csa_3G736940, Csa_3G732670, Csa_3G733210, Csa_2G122530, Csa_3G889820, Csa_2G369220, Csa_1G014320, Csa_2G369080, Csa_2G307850, Csa_1G039280, Csa_1G008420, Csa_1G257350, Csa_1G066530, Csa_1G569320
Mixed, incl. Domain of unknown function DUF4378, and Protein BPS1, chloroplastic: Csa_7G023920, Csa_7G023970, Csa_7G021920, Csa_7G023930, Csa_7G023980, Csa_7G329380, Csa_7G378380, Csa_6G188110, Csa_6G426380, Csa_6G366340, Csa_5G153120, Csa_4G050150, Csa_5G610450, Csa_4G011100, Csa_4G293270, Csa_4G625560, Csa_3G134690, Csa_3G122380, Csa_3G165660, Csa_3G146380, Csa_3G736830, Csa_3G785440, Csa_3G622430, Csa_3G736940, Csa_2G122530, Csa_3G889820, Csa_1G014320, Csa_2G369080, Csa_2G307850, Csa_1G039280, Csa_1G008420, Csa_1G257350, Csa_1G569320
Mixed, incl. Domain of unknown function DUF4378, and Protein of unknown function DUF3527: Csa_7G021920, Csa_7G023930, Csa_7G023980, Csa_7G329380, Csa_7G378380, Csa_6G188110, Csa_6G366340, Csa_5G153120, Csa_4G050150, Csa_5G610450, Csa_4G011100, Csa_4G293270, Csa_4G625560, Csa_3G134690, Csa_3G122380, Csa_3G165660, Csa_3G146380, Csa_3G736830, Csa_3G785440, Csa_3G622430, Csa_2G122530, Csa_1G014320, Csa_2G307850, Csa_1G039280, Csa_1G008420, Csa_1G257350, Csa_1G569320
Mixed, incl. Domain of unknown function DUF3741, and Protein of unknown function DUF3527: Csa_7G023930, Csa_7G023980, Csa_6G188110, Csa_6G366340, Csa_5G153120, Csa_4G050150, Csa_5G610450, Csa_4G011100, Csa_4G293270, Csa_4G625560, Csa_3G122380, Csa_3G165660, Csa_3G146380, Csa_3G736830, Csa_3G622430, Csa_2G122530, Csa_1G014320, Csa_2G307850, Csa_1G008420
Mixed, incl. Domain of unknown function DUF3741, and Protein LONGIFOLIA 1/2: Csa_7G023930, Csa_7G023980, Csa_6G188110, Csa_6G366340, Csa_4G050150, Csa_5G610450, Csa_4G293270, Csa_3G122380, Csa_3G622430, Csa_2G122530, Csa_1G014320
Mixed, incl. Protein of unknown function DUF3527, and Protein BPS1, chloroplastic: Csa_7G023980, Csa_6G188110, Csa_4G050150, Csa_5G610450, Csa_2G122530
Mixed, incl. AT4G37440-like, and GROWING PLUS-END TRACKING 1/2: Csa_5G153120, Csa_4G011100, Csa_4G625560, Csa_3G165660, Csa_3G146380, Csa_3G736830, Csa_2G307850, Csa_1G008420
Mixed, incl. Protein LONGIFOLIA 1/2, and Domain of unknown function DUF3741: Csa_7G021920, Csa_7G329380, Csa_3G785440, Csa_1G039280, Csa_1G257350
Mostly uncharacterized, incl. Protein WVD2-like 7, and Uncharacterized protein At4g06598-like: Csa_7G387680, Csa_6G148170, Csa_6G303750, Csa_6G450430, Csa_5G165250, Csa_6G507490, Csa_5G387430, Csa_5G429970, Csa_5G517740, Csa_5G603930, Csa_5G606520, Csa_4G377180, Csa_3G225830, Csa_3G732670, Csa_3G733210, Csa_2G369220, Csa_1G066530
Mostly uncharacterized, incl. Protein WVD2-like 7, and ANTH domain: Csa_6G148170, Csa_6G303750, Csa_6G450430, Csa_5G165250, Csa_5G387430, Csa_5G517740, Csa_5G603930, Csa_5G606520, Csa_4G377180, Csa_3G733210, Csa_2G369220, Csa_1G066530
Mixed, incl. Protein of unknown function DUF3527, and Protein of unknown function DUF863, plant: Csa_6G148170, Csa_5G165250, Csa_5G387430, Csa_5G606520, Csa_3G733210, Csa_1G066530
Mixed, incl. Uncharacterized protein At4g06598-like, and C-20 gibberellin 2-beta-dioxygenase activity: Csa_7G387680, Csa_6G507490, Csa_5G429970, Csa_3G225830, Csa_3G732670
Mixed, incl. Protein BPS1, chloroplastic, and PWWP domain containing protein PWWP2-like: Csa_7G023940, Csa_7G023960, Csa_7G021910, Csa_7G452920, Csa_6G109640, Csa_6G290270, Csa_6G062315, Csa_7G451960, Csa_6G362970, Csa_6G154530, Csa_6G507470, Csa_6G498980, Csa_5G139900, Csa_5G151560, Csa_6G522710, Csa_5G503610, Csa_5G177670, Csa_4G114200, Csa_3G735000, Csa_3G229380, Csa_3G816710, Csa_2G000630, Csa_3G891660, Csa_2G350460, Csa_1G038890, Csa_1G039170, Csa_1G470450, Csa_2G171920
Mixed, incl. PWWP domain containing protein PWWP2-like, and Protein BPS1, chloroplastic: Csa_7G023940, Csa_7G021910, Csa_6G109640, Csa_6G290270, Csa_6G062315, Csa_7G451960, Csa_6G362970, Csa_6G154530, Csa_6G507470, Csa_5G151560, Csa_5G503610, Csa_5G177670, Csa_4G114200, Csa_3G735000, Csa_3G229380, Csa_3G816710, Csa_3G891660, Csa_2G350460, Csa_1G038890, Csa_1G470450
Mixed, incl. PWWP domain containing protein PWWP2-like, and Protein of unknown function DUF688: Csa_7G021910, Csa_6G062315, Csa_7G451960, Csa_6G362970, Csa_6G154530, Csa_5G151560, Csa_5G177670, Csa_4G114200, Csa_3G735000, Csa_3G229380, Csa_3G816710, Csa_2G350460, Csa_1G470450
Mixed, incl. Sigma-70 region 3, and Peptidyl-tRNA hydrolase, conserved site: Csa_7G041340, Csa_6G078550, Csa_7G394660, Csa_6G446410, Csa_6G520400, Csa_5G652200, Csa_4G437010, Csa_4G437520, Csa_3G687740, Csa_3G257600, Csa_2G431090, Csa_2G376790, Csa_1G108280, Csa_1G042230, Csa_1G561950, Csa_1G600200, Csa_1G496290, Csa_1G652260
Mixed, incl. Protein BIG GRAIN 1-like, and Anisotropic cell growth: Csa_6G362970, Csa_5G151560, Csa_5G177670, Csa_3G229380, Csa_3G816710, Csa_2G350460
Sigma-70 region 3, and Peptide chain release factor: Csa_6G078550, Csa_7G394660, Csa_6G446410, Csa_5G652200, Csa_4G437010, Csa_4G437520, Csa_3G687740, Csa_2G431090, Csa_1G108280, Csa_1G561950, Csa_1G652260
